Inositol phosphate metabolism in Raoultella ornithinolytica ornithinolytica strain S12
Subsystem of AGORA2 Raoultella ornithinolytica ornithinolytica strain S12, a genome-scale metabolic model of Raoultella ornithinolytica ornithinolytica strain S12, version 2.01. It holds 10 reactions and 8 genes.

reaction | equation | compartment | EC | gene rule | PMID
MI1PP: Myo-Inositol 1-Phosphatase | H2O + 1D-myo-inositol 1-phosphate(2-) -> myo-inositol + phosphate | cytosol | 3.1.3.25 | TE10_RS03900 or TE10_RS26165 or TE10_RS08960 or TE10_RS21185 | -
INS2D: inositol 2 dehydrogenase | myo-inositol + NAD+ -> 2-Inosose + H+ + NADH | cytosol | 1.1.1.18 | - | -
2INSD: 2-Inosose dehydratase | 2-Inosose -> D-2,3-Diketo 4-deoxy-epi-inositol + H2O | cytosol | 4.2.1.44 | TE10_RS04870 | -
DKDID: D-2,3-Diketo 4-deoxy-epi-inositol dehydratase | D-2,3-Diketo 4-deoxy-epi-inositol + H2O -> 2-deoxy-5-keto-D-gluconic acid + H+ | cytosol | 3.7.1 | TE10_RS04855 | -
5DGCLURI: 5-deoxy-glucuronate isomerase (EC 5.3.1.-) | 5-Deoxy glucuronic acid <-> 2-deoxy-5-keto-D-gluconic acid | cytosol | 5.3.1.30 | TE10_RS04840 | -
D5KGK: 2-Deoxy-5-Keto-D-gluconate kinase | ATP + 2-deoxy-5-keto-D-gluconic acid -> ADP + 6-phosphonato-5-dehydro-2-deoxy-D-gluconate(3-) + H+ | cytosol | 2.7.1.92 | TE10_RS04840 and TE10_RS04850 | -
D5KGPA: 2-Deoxy-5-keto-D-gluconate 6-phosphate aldolase | 6-phosphonato-5-dehydro-2-deoxy-D-gluconate(3-) -> Dihydroxyacetone phosphate + 3-oxopropanoate | cytosol | 4.1.2.29 | - | -
DKDID2: D-2,3-Dikety 4-deoxy-epi-inisitol dehydratase | D-2,3-Diketo 4-deoxy-epi-inositol + H2O -> 5-Deoxy glucuronic acid + H+ | cytosol | 3.7.1.22 | TE10_RS04855 | -
MI3PP: Myo-Inositol 3-Phosphatase | H2O + 1D-myo-inositol 3-phosphate(2-) -> myo-inositol + phosphate | cytosol | 3.1.3.25 | TE10_RS21185 or TE10_RS26165 or TE10_RS03900 or TE10_RS08960 | -
MI4PP: Myo-Inositol 4-Phosphatase | H2O + 1D-myo-inositol 4-phosphate(2-) -> myo-inositol + phosphate | cytosol | 3.1.3.25 | TE10_RS26165 or TE10_RS03900 or TE10_RS08960 or TE10_RS21185 | -

Genes: TE10_RS04870, TE10_RS04840, TE10_RS04850, TE10_RS04855, TE10_RS03900, TE10_RS26165, TE10_RS08960, TE10_RS21185